(R)-pantothenate biosynthesis in Zygosaccharomyces bailii CLIB 213

Class: Cofactor biosynthesis. Proteins placed by automatic annotation (unreviewed entries).

Sub-pathway: (R)-pantoate from 3-methyl-2-oxobutanoate
Step 1 of 2: 3-methyl-2-oxobutanoate hydroxymethyltransferase (EC 2.1.2.11). Genes: BN860_05226g (A0A8J2X3G5)
  (6R)-5,10-methylene-5,6,7,8-tetrahydrofolate + 3-methyl-2-oxobutanoate + H2O = 2-dehydropantoate + (6S)-5,6,7,8-tetrahydrofolate [RHEA:11824]

Sub-pathway: (R)-pantothenate from (R)-pantoate and beta-alanine
Step 1 of 1: pantoate--beta-alanine ligase (AMP-forming) (EC 6.3.2.1). Genes: BN860_00716g (A0A8J2TBS3)
  (R)-pantoate + beta-alanine + ATP = (R)-pantothenate + AMP + diphosphate + H(+) [RHEA:10912]
